Pyrroloquinoline quinone biosynthesis in Komagataeibacter melaceti

Class: Cofactor biosynthesis. Proteins placed by automatic annotation (unreviewed entries).

Member: pyrroloquinoline-quinone synthase (EC 1.3.3.11). Genes: pqqC (DY926_03940, A0A371Z316)
  6-(2-amino-2-carboxyethyl)-7,8-dioxo-1,2,3,4,7,8-hexahydroquinoline-2,4-dicarboxylate + 3 O2 = pyrroloquinoline quinone + 2 H2O2 + 2 H2O + H(+) [RHEA:10692]
Member: PqqA peptide cyclase (EC 1.21.98.4). Genes: pqqE (DY926_03950, A0A371Z338)
  [PQQ precursor protein] + S-adenosyl-L-methionine = E-Y cross-linked-[PQQ precursor protein] + 5'-deoxyadenosine + L-methionine + H(+) [RHEA:56836]
Other members. Genes: pqqB (DY926_03935, A0A371Z317), pqqD (DY926_03945, A0A371Z344), pqqA (DY926_03930, A0A371Z3B6)
